Oleoresin monoterpene volatiles biosynthesis

Organism: Brachypodium distachyon
Source: Plant Reactome R-BDI-1119593; GO: monoterpene biosynthetic process (GO:0043693)

Inferred computationally, by protein orthology, from the curated rice pathway; names of forms and residue numbers follow that pathway's proteins.

Parent pathway: Secondary metabolism

Steps:

Step 1: (-)-(4S)-limonene synthase
Equation: GPP → (-)-limonene + PPi
Takes place in: plastid stroma
Catalyst: (4S)-limonene synthase, (4S)-limonene synthase activity (EC 4.2.3.16)
Where:
  GPP = geranyl diphosphate
  (-)-limonene = (4S)-limonene
  (4S)-limonene synthase = any of LOC100843545, LOC100834600

Participating genes (2): LOC100834600, LOC100843545